Cell cycle organisation > germline development
Lolium perenne, MapMan bin assignment (PLAZA 5.0)

Identifier: 13.7
Parent bin: Cell cycle organisation
Child terms with annotated genes: Cell cycle organisation > germline development > male germ cell division (5); Cell cycle organisation > germline development > gamete fusion (4); Cell cycle organisation > germline development > embryogenesis (7)

Cell cycle organisation > germline development > male germ cell division (5):
- V3.Lp_chr5_0G17742
- V3.Lp_chr1_0G17740
- V3.Lp_chr7_0.1G1646
- V3.Lp_chr1_0G8568
- V3.Lp_chr2_0G18808

Cell cycle organisation > germline development > gamete fusion (4):
V3.Lp_chr4_0G12094 V3.Lp_chr4_0G17862 V3.Lp_chr5_0G13198 V3.Lp_chr5_0G16974

Cell cycle organisation > germline development > embryogenesis (7):
- V3.Lp_chr3_0G18688
- V3.Lp_chr4_0G15306
- V3.Lp_chr2_0G11746
- V3.Lp_chr3_0G12868
- V3.Lp_chr5_0G13658
- V3.Lp_chr2_0G2626
- V3.Lp_chr7_0.1G7888
